Photosynthesis - antenna proteins - Benincasa hispida (wax gourd)
KEGG pathway bhj00196
Organism: Benincasa hispida (wax gourd) (Eukaryotes > Plants > Eudicots > Cucumber family)
Genes are placed on KEGG's reference pathway by orthology. The organism may not use every step.
Class: Metabolism > Energy metabolism

Genes
LHCA1 (120080599): chlorophyll a-b binding protein 6A, chloroplastic [K08907]
LHCA2 (120081823): chlorophyll a-b binding protein 7, chloroplastic [K08908]
LHCA6 (120070873): photosystem I chlorophyll a/b-binding protein 6, chloroplastic [K08908]
LHCA3 (120071564): photosystem I chlorophyll a/b-binding protein 3-1, chloroplastic [K08909]
120083231: chlorophyll a-b binding protein P4, chloroplastic-like [K08910]
LHCA4 (120072226): chlorophyll a-b binding protein P4, chloroplastic [K08910]
LHCA5 (120076458): photosystem I chlorophyll a/b-binding protein 5, chloroplastic [K08911]
120069867: chlorophyll a-b binding protein of LHCII type 1-like [K08912]
120069868: chlorophyll a-b binding protein of LHCII type 1-like [K08912]
120073340: chlorophyll a-b binding protein of LHCII type 1-like [K08912]
120073341: chlorophyll a-b binding protein of LHCII type 1-like [K08912]
120088646: chlorophyll a-b binding protein of LHCII type 1 [K08912]
120090198: chlorophyll a-b binding protein of LHCII type 1-like [K08912]
120077838: chlorophyll a-b binding protein 151, chloroplastic [K08913]
LHCB3 (120091904): chlorophyll a-b binding protein 3, chloroplastic [K08914]
120090447: chlorophyll a-b binding protein CP29.1, chloroplastic-like [K08915]
120073922: chlorophyll a-b binding protein CP29.1, chloroplastic-like [K08915]
LHCB5 (120079699): chlorophyll a-b binding protein CP26, chloroplastic [K08916]
LHCB6 (120075628): chlorophyll a-b binding protein CP24 10A, chloroplastic [K08917]
120086086: chlorophyll a-b binding protein 7, chloroplastic isoform X1 [K14172]
